LPS core biosynthesis in Lutibacter profundi

Class: Bacterial outer membrane biogenesis. Proteins placed by automatic annotation (unreviewed entries).

Member: lipid IVA 3-deoxy-D-manno-octulosonic acid transferase (EC 2.4.99.12). Genes: Lupro_07320 (A0A109RNI8)
  lipid IVA (E. coli) + CMP-3-deoxy-beta-D-manno-octulosonate = alpha-Kdo-(2->6)-lipid IVA (E. coli) + CMP + H(+) [RHEA:28066]
